A KEGG organism pathway
Organism: Streptomyces prasinus (Prokaryotes > Bacteria > Actinomycetota > Streptomyces)
Genes are placed on KEGG's reference pathway by orthology. The organism may not use every step.

[Reactions]
- D-Glucose 1-phosphate => dTDP-glucose. dTTP + D-Glucose 1-phosphate <=> Diphosphate + dTDP-glucose (R02328, EC 2.7.7.24). Catalysed by glucose-1-phosphate thymidylyltransferase: CP972_32845.
- dTDP-glucose => dTDP-4-oxo-6-deoxy-D-glucose. dTDP-glucose <=> dTDP-4-oxo-6-deoxy-D-glucose + H2O (R06513, EC 4.2.1.46). Catalysed by dTDP-glucose 4,6-dehydratase: rfbB (CP972_32850).

The pathway described above: Acarbose and validamycin biosynthesis - Streptomyces prasinus
KEGG pathway spra00525
Class: Metabolism > Biosynthesis of other secondary metabolites
